Alanine and aspartate metabolism in Methylobacterium mesophilicum SR1 6 6
Subsystem of AGORA2 Methylobacterium mesophilicum SR1 6 6, a genome-scale metabolic model of Methylobacterium mesophilicum SR1 6 6, version 2.01. It holds 11 reactions and 26 genes.
Reactions are grouped by the subsystem they have in other AGORA2 strains.

- L-alanine ⇌ D-alanine in the cytoplasm. Alanine Racemase (EC 5.1.1.1), encoded by 908290.3.2207.peg or 908290.3.3242.peg.
- 2 D-alanine + ATP → ADP + D-Alanyl-D-alanine + H+ + phosphate in the cytoplasm. D-alanine--D-alanine ligase (EC 6.3.2.4), no gene assigned.
- D-alanine + FAD + H2O → FADH2 + Ammonium + Pyruvate in the cytoplasm. D-Amino acid dehydrogenase (EC 1.4.99.1), encoded by g.32388.CDS.2575 or g.32388.CDS.2249 or g.32388.CDS.4264.
- 2-methyl-3-oxopropanoate + L-alanine ⇌ (S)-3-aminoisobutyric acid + Pyruvate in the cytoplasm. ala-L[c]:3-oxopropanoate aminotransferase (EC 2.6.1.18), encoded by g.32388.CDS.5229 or g.32388.CDS.4840.
- N-acetyl-L-aspartate(2-) + H2O → Acetate + L-aspartate in the cytoplasm. N-Acetyl-L-Aspartate Amidohydrolase (EC 3.5.1.15), encoded by g.32388.CDS.5441.
- L-aspartate + ATP + L-citrulline → AMP + N(omega)-(L-Arginino)succinate + H+ + Diphosphate in the cytoplasm. Argininosuccinate Synthase (EC 6.3.4.5), encoded by 908290.3.2303_23.peg.
- N(omega)-(L-Arginino)succinate ⇌ L-arginine + Fumarate in the cytoplasm. Argininosuccinate Lyase (EC 4.3.2.1), encoded by 908290.3.1280_25.peg or 908290.3.3099_26.peg or 908290.3.3100_26.peg.
- L-aspartate + ATP + L-glutamine + H2O → AMP + L-asparagine + L-glutamate + H+ + Diphosphate in the cytoplasm. Asparagine Synthase (Glutamine-Hydrolysing) (EC 6.3.5.4), encoded by 908290.3.530_11.peg.
- L-asparagine + H2O → L-aspartate + Ammonium in the cytoplasm. L-Asparagine Amidohydrolase / Cyanoamino Acid Metabolism / Nitrogen Metabolism Ec:3.5.1.1 Ec:3.5.1.38, encoded by 908290.3.1051_15.peg or 908290.3.2990_15.peg.
- L-aspartate → Fumarate + Ammonium in the cytoplasm. L-aspartase (EC 4.3.1.1), encoded by 908290.3.peg.1665.
- 2-Oxoglutarate + L-aspartate ⇌ L-glutamate + Oxaloacetate in the cytoplasm. Aspartate Transaminase (EC 2.6.1.1), encoded by 908290.3.1583.peg or 908290.3.1939.peg or 908290.3.2249.peg or 908290.3.2491.peg or 908290.3.3423.peg or 908290.3.3823.peg or 908290.3.4024.peg or 908290.3.4035.peg or 908290.3.4289.peg or 908290.3.4503.peg.

Genes: 908290.3.2207.peg, 908290.3.3242.peg, 908290.3.1280_25.peg, 908290.3.3099_26.peg, 908290.3.3100_26.peg, 908290.3.2303_23.peg, 908290.3.530_11.peg, 908290.3.peg.1665, 908290.3.1583.peg, 908290.3.1939.peg, 908290.3.2249.peg, 908290.3.2491.peg, 908290.3.3423.peg, 908290.3.3823.peg, 908290.3.4024.peg, 908290.3.4035.peg, 908290.3.4289.peg, 908290.3.4503.peg, g.32388.CDS.2575, g.32388.CDS.2249, g.32388.CDS.4264, g.32388.CDS.5229, g.32388.CDS.4840, g.32388.CDS.5441, 908290.3.1051_15.peg, 908290.3.2990_15.peg